Homologous recombination - Hymenobacter jejuensis
KEGG pathway hyj03440
Organism: Hymenobacter jejuensis (Prokaryotes > Bacteria > Bacteroidota > Hymenobacter)
Derived from the reference map by orthology, which does not show that the pathway is active here.
Class: Genetic Information Processing > Replication and repair

## Genes
recJ (FHG12_08030): single-stranded-DNA-specific exonuclease RecJ [K07462; EC 3.1.-.-]
FHG12_08275: DHH family phosphoesterase [K07462; EC 3.1.-.-]
FHG12_06105: single-stranded DNA-binding protein [K03111]
FHG12_17530: DUF3127 domain-containing protein [K03111]
FHG12_08090: DNA replication/repair protein RecF [K03629]
recO (FHG12_05520): DNA repair protein RecO [K03584]
recR (FHG12_03135): recombination protein RecR [K06187]
recA (FHG12_12180): recombinase RecA [K03553]
polA (FHG12_06840): DNA polymerase I [K02335; EC 2.7.7.7]
ruvA (FHG12_11040): Holliday junction branch migration protein RuvA [K03550]
ruvB (FHG12_12325): Holliday junction branch migration DNA helicase RuvB [K03551; EC 5.6.2.4]
ruvC (FHG12_01255): crossover junction endodeoxyribonuclease RuvC [K01159; EC 3.1.21.10]
recG (FHG12_06115): ATP-dependent DNA helicase RecG [K03655; EC 5.6.2.4]
dnaE (FHG12_12825): DNA polymerase III subunit alpha [K02337; EC 2.7.7.7]
dnaN (FHG12_00345): DNA polymerase III subunit beta [K02338; EC 2.7.7.7]
FHG12_04990: DNA polymerase III subunit gamma/tau [K02343; EC 2.7.7.7]
holA (FHG12_18805): DNA polymerase III subunit delta [K02340; EC 2.7.7.7]
FHG12_12460: DNA polymerase III subunit delta [K02341; EC 2.7.7.7]
FHG12_18955: DNA polymerase III subunit epsilon [K02342; EC 2.7.7.7]
priA (FHG12_13785): primosomal protein N' [K04066; EC 5.6.2.4]
